AGORA2 Cohnella laeviribosi DSM 21336: Glycine, serine, alanine, and threonine metabolism
Organism: Cohnella laeviribosi DSM 21336
14 reactions and 19 genes.

- L-aspartate + ATP => 4-Phospho-L-aspartate + ADP in the cytosol. aspartate kinase, irreversible, encoded by F560_RS0109070 or F560_RS0104530.
- L-Aspartate 4-semialdehyde + Nicotinamide adenine dinucleotide phosphate + hydrogenphosphate <=> 4-Phospho-L-aspartate + proton + Nicotinamide adenine dinucleotide phosphate - reduced in the cytosol. aspartate-semialdehyde dehydrogenase (EC 1.2.1.11), encoded by F560_RS0109075. MetaNetX MNXR832.
- Choline sulfate + Water => Choline + proton + sulfate in the cytosol. Choline sulfate sulfohydrolase (EC 3.1.6.6), encoded by F560_RS0115675. MetaNetX MNXR1156.
- L-serine + 5,6,7,8-Tetrahydrofolate => Glycine + Water + 5,10-Methylenetetrahydrofolate in the cytosol. glycine hydroxymethyltransferase, encoded by F560_RS0116450.
- L-homoserine + Nicotinamide adenine dinucleotide <=> L-Aspartate 4-semialdehyde + proton + Nicotinamide adenine dinucleotide - reduced in the cytosol. homoserine dehydrogenase (NADH) (EC 1.1.1.3), encoded by F560_RS0103870. MetaNetX MNXR3044.
- L-homoserine + Nicotinamide adenine dinucleotide phosphate <=> L-Aspartate 4-semialdehyde + proton + Nicotinamide adenine dinucleotide phosphate - reduced in the cytosol. homoserine dehydrogenase (NADPH) (EC 1.1.1.3), encoded by F560_RS0103870. MetaNetX MNXR3045.
- ATP + L-homoserine => ADP + proton + O-phosphonato-L-homoserine(2-) in the cytosol. homoserine kinase (EC 2.7.1.39), encoded by F560_RS0103875 or F560_RS23490. Rhea 13988; KEGG R01771; MetaNetX MNXR100737.
- Water + O-phosphonato-L-homoserine(2-) => hydrogenphosphate + L-threonine in the cytosol. Threonine Synthase (EC 4.2.3.1), encoded by F560_RS0113935 or F560_RS0116655. KEGG R01466; MetaNetX MNXR104846.
- L-threonine => 2-Oxobutanoate + Ammonium in the cytosol. L-Threonine Deaminase (EC 4.3.1.19), encoded by F560_RS0110610. KEGG R00996; MetaNetX MNXR104714.
- 3-Phospho-D-glycerate + Nicotinamide adenine dinucleotide <=> 3-phosphonatooxypyruvate(3-) + proton + Nicotinamide adenine dinucleotide - reduced in the cytosol. 3-Phospho-D-glycerateNAD+ 2-oxidoreductase (EC 1.1.1.95), encoded by F560_RS0113355 or F560_RS23090 or F560_RS0117480 or F560_RS0110755 or F560_RS0114525. MetaNetX MNXR4184.
- 3-phosphonatooxypyruvate(3-) + L-glutamate => 2-Oxoglutarate + O-Phospho-L-serine in the cytosol. Phosphoserine Transaminase (EC 2.6.1.52), encoded by F560_RS0107005. Rhea 14332; KEGG R04173; MetaNetX MNXR103225.
- Pyruvate + L-serine <=> L-alanine + 3-hydroxypyruvate in the cytosol. serine-pyruvate aminotransferase (EC 2.6.1.51), encoded by F560_RS0111000 and F560_RS0111000. KEGG R00585; MetaNetX MNXR104504.
- proton + 3-hydroxypyruvate + Nicotinamide adenine dinucleotide - reduced <=> D-glycerate + Nicotinamide adenine dinucleotide in the cytosol. glycerate dehydrogenase (EC 1.1.1.29), encoded by F560_RS0101790. MetaNetX MNXR2769.
- proton + 3-hydroxypyruvate + Nicotinamide adenine dinucleotide phosphate - reduced <=> D-glycerate + Nicotinamide adenine dinucleotide phosphate in the cytosol. Glycerate dehydrogenase (NADP) (EC 1.1.1.79, 1.1.1.81), encoded by F560_RS0101790. MetaNetX MNXR3016.